Organism: Rhodoblastus acidophilus. Proteins placed by automatic annotation (unreviewed entries).

Other members. Genes: acpP (SAMN06265338_104123, A0A212RGC2)

Pathway: KDO(2)-lipid A biosynthesis (glycolipid biosynthesis) in Rhodoblastus acidophilus.
